Peptidoglycan recycling in Peribacillus muralis

Class: Cell wall biogenesis. Proteins placed by automatic annotation (unreviewed entries).

Member: anhydro-N-acetylmuramic acid kinase (EC 2.7.1.170). Genes: anmK (ABE28_013710, A0A1B3XQC3)
  1,6-anhydro-N-acetyl-beta-muramate + ATP + H2O = N-acetyl-D-muramate 6-phosphate + ADP + H(+) [RHEA:24952]
